A KEGG organism pathway
Organism: Theropithecus gelada (gelada) (Eukaryotes > Animals > Mammals > Primates)
Genes are placed on KEGG's reference pathway by orthology. The organism may not use every step.

[Interactions and regulation (reference wiring, genes placed by orthology)]
Key: -> activation, -| inhibition, => induced expression, =| repressed expression, --- binding, -+- dissociation, ..> indirect effect, -/- lost interaction, ... state change.
ADIPOQ ..> SLC2A4
TNF ..> IKBKB; MAPK10/MAPK9/MAPK8; MTOR
MTOR -| IRS1/IRS2/IRS4 (phosphorylation)
IRS1/IRS2/IRS4 -> PIK3CA group (PIK3CA, PIK3CB, PIK3CD, PIK3R2, PIK3R3, PIK3R1)
PIK3CA group ..> SLC2A4; MTOR; PRKCZ/112617420 [PRKCZ]
PRKCZ/112617420 [PRKCZ] -| IRS1/IRS2/IRS4 (phosphorylation)
MAPK10/MAPK9/MAPK8 -| IRS1/IRS2/IRS4 (phosphorylation)
MAPK10/MAPK9/MAPK8 is linked to Fatty acid (relation type not given)
IKBKB -| IRS1/IRS2/IRS4 (phosphorylation)
IKBKB is linked to Fatty acid (relation type not given)
SOCS1 group (SOCS1, SOCS2, SOCS3, SOCS4) -| IRS1/IRS2/IRS4; INSR
INSR -> IRS1; IRS1/IRS2/IRS4
INSR ..> MAPK3/MAPK1
IRS1 -> PIK3CA group
MAPK3/MAPK1 ..> IRS1/IRS2/IRS4
PRKCE/PRKCD -| IRS1/IRS2/IRS4 (phosphorylation)
PRKCE/PRKCD is linked to D-Glucose (relation type not given)
ABCC8 is linked to ATP (relation type not given)
ABCC8 ..> CACNA1A group (CACNA1A, CACNA1B, CACNA1C, CACNA1D, CACNA1E, CACNA1G)
KCNJ11 is linked to ATP and Potassium cation (relation type not given)
KCNJ11 ..> CACNA1A group
SLC2A2 is linked to D-Glucose (relation type not given)
HK2 group (HK2, HK3, HK1, HKDC1, GCK) is linked to D-Glucose (relation type not given)
HK2 group ..> PKM/PKLR/112635925 [PK]
PKM/PKLR/112635925 [PK] is linked to Pyruvate (relation type not given)

[Genes]
HK2 (112604885): hexokinase-2 isoform X1 [K00844; EC 2.7.1.1]
HK3 (112626931): hexokinase-3 [K00844; EC 2.7.1.1]
HK1 (112631174): hexokinase-1 isoform X1 [K00844; EC 2.7.1.1]
HKDC1 (112631439): putative hexokinase HKDC1 isoform X1 [K00844; EC 2.7.1.1]
PKM (112627604): pyruvate kinase PKM isoform X1 [K00873; EC 2.7.1.40]
112635925: pyruvate kinase PKM-like isoform X1 [K00873; EC 2.7.1.40]
PIK3CA (112618874): phosphatidylinositol 4,5-bisphosphate 3-kinase catalytic subunit alpha isoform [K00922; EC 2.7.1.153]
PIK3CB (112619294): phosphatidylinositol 4,5-bisphosphate 3-kinase catalytic subunit beta isoform [K00922; EC 2.7.1.153]
PIK3CD (112634042): phosphatidylinositol 4,5-bisphosphate 3-kinase catalytic subunit delta isoform [K00922; EC 2.7.1.153]
PIK3R2 (112612001): phosphatidylinositol 3-kinase regulatory subunit beta isoform X1 [K02649]
PIK3R3 (112614522): phosphatidylinositol 3-kinase regulatory subunit gamma isoform X1 [K02649]
PIK3R1 (112625914): phosphatidylinositol 3-kinase regulatory subunit alpha isoform X1 [K02649]
TNF (112622917): tumor necrosis factor [K03156]
CACNA1A (112612428): voltage-dependent P/Q-type calcium channel subunit alpha-1A isoform X1 [K04344]
MAPK3 (112614214): mitogen-activated protein kinase 3 isoform X1 [K04371; EC 2.7.11.24]
MAPK1 (112632792): mitogen-activated protein kinase 1 isoform X1 [K04371; EC 2.7.11.24]
MAPK10 (112624632): mitogen-activated protein kinase 10 isoform X1 [K04440; EC 2.7.11.24]
MAPK9 (112626308): mitogen-activated protein kinase 9 isoform X1 [K04440; EC 2.7.11.24]
MAPK8 (112631631): mitogen-activated protein kinase 8 isoform X1 [K04440; EC 2.7.11.24]
INSR (112613164): insulin receptor isoform X1 [K04527; EC 2.7.10.1]
SOCS1 (112614217): suppressor of cytokine signaling 1 [K04694]
SOCS2 (112635152): suppressor of cytokine signaling 2 [K04695]
SOCS3 (112610241): suppressor of cytokine signaling 3 [K04696]
SOCS4 (112628778): suppressor of cytokine signaling 4 [K04697]
CACNA1B (112607972): LOW QUALITY PROTEIN: voltage-dependent N-type calcium channel subunit alpha-1B [K04849]
CACNA1C (112634000): voltage-dependent L-type calcium channel subunit alpha-1C isoform X1 [K04850]
CACNA1D (112618467): voltage-dependent L-type calcium channel subunit alpha-1D isoform X1 [K04851]
CACNA1E (112624796): voltage-dependent R-type calcium channel subunit alpha-1E isoform X1 [K04852]
CACNA1G (112608876): voltage-dependent T-type calcium channel subunit alpha-1G isoform X1 [K04854]
KCNJ11 (112606662): potassium inwardly-rectifying channel subfamily J member 11 [K05004]
ABCC8 (112606507): ATP-binding cassette subfamily C (CFTR/MRP) member 8 [K05032]
PRKCD (112619188): protein kinase C delta type [K06068; EC 2.7.11.13]
IRS2 (112610905): insulin receptor substrate 2 [K07187]
SLC2A4 (112609908): solute carrier family 2, facilitated glucose transporter member 4 [K07191]
MTOR (112623568): serine/threonine-protein kinase mTOR [K07203; EC 2.7.11.1]
IKBKB (112629970): inhibitor of nuclear factor kappa-B kinase subunit beta isoform X1 [K07209; EC 2.7.11.10]
ADIPOQ (112618976): adiponectin isoform X1 [K07296]
SLC2A2 (112618751): solute carrier family 2, facilitated glucose transporter member 2 isoform X1 [K07593]
PDX1 (112610850): pancreas/duodenum homeobox protein 1 [K07594]
MAFA (112630451): transcription factor MafA [K07595]
PKLR (112622336): pyruvate kinase PKLR isoform X1 [K12406; EC 2.7.1.40]
GCK (112620869): glucokinase isoform X1 [K12407; EC 2.7.1.2]
IRS1 (112636552): insulin receptor substrate 1 [K16172]
IRS4 (112616118): insulin receptor substrate 4 [K17446]
PRKCE (112604800): protein kinase C epsilon type [K18050; EC 2.7.11.13]
112617420: protein kinase C zeta type-like [K18952; EC 2.7.11.13]
PRKCZ (112622236): protein kinase C zeta type [K18952; EC 2.7.11.13]

Name of this pathway: Type II diabetes mellitus - Theropithecus gelada (gelada)
KEGG pathway tge04930
Class: Human Diseases > Endocrine and metabolic disease
